Penicillin and cephalosporin biosynthesis - Streptomyces pactum
KEGG pathway spac00311
Organism: Streptomyces pactum (Prokaryotes > Bacteria > Actinomycetota > Streptomyces)
Genes are placed on KEGG's reference pathway by orthology. The organism may not use every step.
Class: Metabolism > Biosynthesis of other secondary metabolites

Reactions
- Cephalosporin C => Deacetylcephalosporin C. Cephalosporin C + H2O <=> Deacetylcephalosporin C + Acetate (R03062, EC 3.1.1.41). Catalysed by cephalosporin-C deacetylase: B1H29_08740, B1H29_33125.
- Cephalosporin C => (7R)-7-(5-Carboxy-5-oxopentanoyl)aminocephalosporinate. Cephalosporin C + H2O + Oxygen <=> (7R)-7-(5-Carboxy-5-oxopentanoyl)aminocephalosporinate + Ammonia + Hydrogen peroxide (R07400, EC 1.4.3.3). Catalysed by D-amino-acid oxidase: B1H29_05550.
- Penicillin => 6-Aminopenicillanate. Penicillin + H2O <=> Carboxylate + 6-Aminopenicillanate (R02170, EC 3.5.1.11). Catalysed by penicillin G amidase: B1H29_19305, B1H29_21545.
- Penicillin => Penicilloic acid. Penicillin + H2O <=> Penicilloic acid (R06363, EC 3.5.2.6). Catalysed by beta-lactamase class A: B1H29_17980.
